MapMan bin: Secondary metabolism > terpenoids > carotenoid biosynthesis > xanthophylls > neoxanthin biosynthesis cofactor (NXD1)
Species: Cenchrus purpureus
Database: MapMan bin assignment (PLAZA 5.0)
Identifier: 9.1.6.2.5
Parent bin: Secondary metabolism > terpenoids > carotenoid biosynthesis > xanthophylls

Genes assigned to this bin (2):
- GWHGAORA018486
- GWHGAORA052130
